Pathway: Fructose and mannose metabolism - Acinetobacter tandoii
KEGG pathway atn00051
Organism: Acinetobacter tandoii (Prokaryotes > Bacteria > other Gammaproteobacteria > Acinetobacter)
Derived from the reference map by orthology, which does not show that the pathway is active here.
Class: Metabolism > Carbohydrate metabolism

## Reactions
  D-Mannose 6-phosphate <=> D-Mannose 1-phosphate (R01818, EC 5.4.2.8). Catalysed by phosphomannomutase: FM020_15465; phosphomannomutase / phosphoglucomutase: FM020_02600.
  D-Fructose 1,6-bisphosphate => D-Fructose 6-phosphate. D-Fructose 1,6-bisphosphate + H2O <=> D-Fructose 6-phosphate + Orthophosphate (R00762, EC 3.1.3.11). Catalysed by fructose-1,6-bisphosphatase I: FM020_11025.
  D-Fructose 1,6-bisphosphate <=> D-Glyceraldehyde 3-phosphate. D-Fructose 1,6-bisphosphate <=> Glycerone phosphate + D-Glyceraldehyde 3-phosphate (R01068, EC 4.1.2.13). Catalysed by fructose-bisphosphate aldolase, class II: FM020_07330.
  D-Glyceraldehyde 3-phosphate <=> Glycerone phosphate (R01015, EC 5.3.1.1). Catalysed by triosephosphate isomerase (TIM): FM020_14415.
  D-Fructose 1-phosphate <=> Glycerone phosphate + D-Glyceraldehyde (R02568, EC 4.1.2.13). Catalysed by fructose-bisphosphate aldolase, class II: FM020_07330.
  2-(alpha-D-Mannosyl)-3-phosphoglycerate => 2-O-(alpha-D-Mannosyl)-D-glycerate. 2-(alpha-D-Mannosyl)-3-phosphoglycerate + H2O <=> 2-O-(alpha-D-Mannosyl)-D-glycerate + Orthophosphate (R05790, EC 3.1.3.70). Catalysed by mannosyl-3-phosphoglycerate phosphatase: FM020_05080.
